MapMan bin: Amino acid metabolism > biosynthesis > shikimate family > shikimate pathway
Species: Physcomitrium patens
Database: MapMan bin assignment (PLAZA 5.0)
Identifier: 4.1.5.1
Parent bin: Amino acid metabolism > biosynthesis > shikimate family
Child terms with annotated genes: Amino acid metabolism > biosynthesis > shikimate family > shikimate pathway > 3-deoxy-D-arabino-heptulosonate 7-phosphate (DAHP) synthase (7); Amino acid metabolism > biosynthesis > shikimate family > shikimate pathway > 3-dehydroquinate synthase (1); Amino acid metabolism > biosynthesis > shikimate family > shikimate pathway > 3-dehydroquinate dehydratase and shikimate dehydrogenase (1); Amino acid metabolism > biosynthesis > shikimate family > shikimate pathway > shikimate kinase (2); Amino acid metabolism > biosynthesis > shikimate family > shikimate pathway > 5-enolpyruvyl-shikimate 3-phosphate (EPSP) synthase (2); Amino acid metabolism > biosynthesis > shikimate family > shikimate pathway > chorismate synthase (1)

Amino acid metabolism > biosynthesis > shikimate family > shikimate pathway > 3-deoxy-D-arabino-heptulosonate 7-phosphate (DAHP) synthase (7):
LOC112276163, LOC112285115, LOC112286874, LOC112286967, LOC112288947, LOC112293910, Pp3c14_14170

Amino acid metabolism > biosynthesis > shikimate family > shikimate pathway > 3-dehydroquinate synthase (1):
- LOC112290599 (3-dehydroquinate synthase, chloroplastic)

Amino acid metabolism > biosynthesis > shikimate family > shikimate pathway > 3-dehydroquinate dehydratase and shikimate dehydrogenase (1):
LOC112280210

Amino acid metabolism > biosynthesis > shikimate family > shikimate pathway > shikimate kinase (2):
- LOC112290659 (uncharacterized LOC112290659)
- LOC112283191 (uncharacterized LOC112283191)

Amino acid metabolism > biosynthesis > shikimate family > shikimate pathway > 5-enolpyruvyl-shikimate 3-phosphate (EPSP) synthase (2):
LOC112276129, LOC112273460

Amino acid metabolism > biosynthesis > shikimate family > shikimate pathway > chorismate synthase (1):
- LOC112289302 (chorismate synthase 2, chloroplastic)
